# Chloroalkane and chloroalkene degradation - Sphingomonas koreensis
KEGG pathway skr00625
Organism: Sphingomonas koreensis (Prokaryotes > Bacteria > Alphaproteobacteria > Sphingomonas)
The steps and any description are KEGG's general ones. This genome's genes are matched to them by orthology.
Class: Metabolism > Xenobiotics biodegradation and metabolism

[Reactions]
* Chloroacetaldehyde => Chloroacetic acid. Chloroacetaldehyde + NAD+ + H2O <=> Chloroacetic acid + NADH + H+ (R05286, EC 1.2.1.3). Catalysed by aldehyde dehydrogenase (NAD+): BRX40_00095, BRX40_19620.
* trans-3-Chloro-2-propene-1-ol => trans-3-Chloroallyl aldehyde. trans-3-Chloro-2-propene-1-ol + NAD+ <=> trans-3-Chloroallyl aldehyde + NADH + H+ (R05233, EC 1.1.1.1). Catalysed by S-(hydroxymethyl)glutathione dehydrogenase / alcohol dehydrogenase: BRX40_05535, BRX40_10595; alcohol dehydrogenase, propanol-preferring: BRX40_22970.
* trans-3-Chloroallyl aldehyde => trans-3-Chloroacrylic acid. trans-3-Chloroallyl aldehyde + H2O <=> trans-3-Chloroacrylic acid + 2 H+ (R05237, EC 1.2.1.3). Catalysed by aldehyde dehydrogenase (NAD+): BRX40_00095, BRX40_19620.
* cis-3-Chloro-2-propene-1-ol => cis-3-Chloroallyl aldehyde. cis-3-Chloro-2-propene-1-ol + NAD+ <=> cis-3-Chloroallyl aldehyde + NADH + H+ (R05234, EC 1.1.1.1). Catalysed by S-(hydroxymethyl)glutathione dehydrogenase / alcohol dehydrogenase: BRX40_05535, BRX40_10595; alcohol dehydrogenase, propanol-preferring: BRX40_22970.
* cis-3-Chloroallyl aldehyde => cis-3-Chloroacrylic acid. cis-3-Chloroallyl aldehyde + H2O <=> cis-3-Chloroacrylic acid + 2 H+ (R05238, EC 1.2.1.3). Catalysed by aldehyde dehydrogenase (NAD+): BRX40_00095, BRX40_19620.
